Pathway: Homologous recombination - Fimbriimonas ginsengisoli
KEGG pathway fgi03440
Organism: Fimbriimonas ginsengisoli (Prokaryotes > Bacteria > Armatimonadota > Fimbriimonas)
Genes are placed on KEGG's reference pathway by orthology. The organism may not use every step.
Class: Genetic Information Processing > Replication and repair

Genes
* OP10G_0059: Single-stranded-DNA-specific exonuclease RecJ [K07462; EC 3.1.-.-]
* OP10G_2171: single-strand binding protein [K03111]
* OP10G_1786: DNA recombination and repair protein RecF [K03629]
* OP10G_4666: DNA repair protein RecO [K03584]
* OP10G_3708: recombination protein recr [K06187]
* OP10G_1821: RecA protein [K03553]
* OP10G_2110: Holliday junction DNA helicase RuvA [K03550]
* OP10G_2112: Holliday junction DNA helicase RuvB [K03551; EC 5.6.2.4]
* OP10G_4582: Holliday junction resolvase [K01159; EC 3.1.21.10]
* OP10G_3653: ATP-dependent DNA helicase RecG [K03655; EC 5.6.2.4]
* OP10G_3812: DNA polymerase III DnaE [K02337; EC 2.7.7.7]
* OP10G_4623: DNA polymerase III subunit beta [K02338; EC 2.7.7.7]
* OP10G_3706: DNA polymerase III subunit gamma/tau [K02343; EC 2.7.7.7]
* OP10G_0482: DNA polymerase III subunit delta [K02340; EC 2.7.7.7]
* OP10G_1983: DNA polymerase III, delta' subunit [K02341; EC 2.7.7.7]
* OP10G_1646: primosomal protein N' [K04066; EC 5.6.2.4]
